L-serine biosynthesis in Gordonia neofelifaecis NRRL B-59395

Class: Amino-acid biosynthesis. Proteins placed by automatic annotation (unreviewed entries).

Sub-pathway: L-serine from 3-phospho-D-glycerate
Step 1 of 3: phosphoglycerate dehydrogenase (EC 1.1.1.95); 2-oxoglutarate reductase (EC 1.1.1.399). Genes: SCNU_01300 (F1YEY8)
  (2R)-3-phosphoglycerate + NAD(+) = 3-phosphooxypyruvate + NADH + H(+) [RHEA:12641]
  (R)-2-hydroxyglutarate + NAD(+) = 2-oxoglutarate + NADH + H(+) [RHEA:49612]
Step 2 of 3: phosphoserine transaminase (EC 2.6.1.52). Genes: serC (SCNU_14556, F1YLW7)
  O-phospho-L-serine + 2-oxoglutarate = 3-phosphooxypyruvate + L-glutamate [RHEA:14329]
  4-(phosphooxy)-L-threonine + 2-oxoglutarate = (R)-3-hydroxy-2-oxo-4-phosphooxybutanoate + L-glutamate [RHEA:16573]
Step 3 of 3: phosphoserine phosphatase (EC 3.1.3.3). Genes: SCNU_01035 (F1YET6)
  O-phospho-L-serine + H2O = L-serine + phosphate [RHEA:21208]
  O-phospho-D-serine + H2O = D-serine + phosphate [RHEA:24873]
